Target: Tagln
Organism: Mus musculus (translated from human by orthology)
Identifier: P37804
Protein name: Transgelin

Regulation collected from pathway and interaction resources:
1. Prkca acts on Tagln [HPRD, NetworKIN, PhosphoSite, iPTMnet, phosphoELM; PMID 17570479, 11053353, 17123483]
2. Prkcd (Protein kinase C delta type) inhibits Tagln [HPRD, HPRD-phos, PhosphoPoint, PhosphoSite, SIGNOR, iPTMnet, phosphoELM; PMID 11053353, 18212344, 20166139]
3. Signalling regulators without a cited paper, each inhibits Tagln: Elk1, Srf [Wang]
4. Signalling regulators without a cited paper, each activates Tagln: Hdac1, Myocd [Wang]
5. Signalling regulators without a cited paper, each acts on Tagln: Prkcb, Prkce, Prkcg [HPRD, PhosphoSite, phosphoELM]
6. Srf (Serum response factor) induces transcription of Tagln [ARACNe-GTEx, ENCODE-proximal, ExTRI, HOCOMOCO, NTNU.Curated, Pavlidis2021, SIGNOR, TRRUST, DoRothEA confidence A; PMID 11279108, 11988486, 12023898, 12791591, 14654367, 14970199, 14975939, 15217807, 15242862, 16690609, 18805960, 19776005, 20511232, 21673106, 9121477, 9242426, 9545312]
7. Smad3 (SMAD family member 3) induces transcription of Tagln [ExTRI, NTNU.Curated, TFactS; PMID 14654367, 16224064, 16876108, 17981798, 18245174, 19344627, 24464808]
8. Elk1 (ETS domain-containing protein Elk-1) represses transcription of Tagln [DoRothEA-reviews, ExTRI, NTNU.Curated, DoRothEA confidence A; PMID 16260603, 20802137, 22811558, 19687146]
9. Klf4 (Krueppel-like factor 4) induces transcription of Tagln [NTNU.Curated, TRRUST, DoRothEA confidence D; PMID 18511453, 19486889]
10. Myocd (Myocardin) induces transcription of Tagln [Pavlidis2021; PMID 20093628, 20511232]
11. Smad2 (SMAD family member 2) induces transcription of Tagln [ExTRI, NTNU.Curated, TFactS; PMID 14654367, 19344627]
12. Yy1 (Transcriptional repressor protein YY1) represses transcription of Tagln [ExTRI, NTNU.Curated; PMID 12023898, 16314465]
13. Creb1 (Cyclic AMP-responsive element-binding protein 1) induces transcription of Tagln [ExTRI, NTNU.Curated; PMID 11988486]
14. Ctnnb1 (Catenin beta-1) induces transcription of Tagln [TFactS; PMID 19344627]
15. Egr2 (E3 SUMO-protein ligase EGR2) induces transcription of Tagln [ExTRI, NTNU.Curated; PMID 23751188]
16. Epas1 (Endothelial PAS domain-containing protein 1) induces transcription of Tagln [ExTRI, NTNU.Curated; PMID 24464808]
17. Foxq1 (Forkhead box protein Q1) represses transcription of Tagln [ExTRI, GOA; PMID 10896677]
18. Gata6 (Transcription factor GATA-6) induces transcription of Tagln [ExTRI, NTNU.Curated; PMID 15550397]
19. Hes1 (Transcription factor HES-1) induces transcription of Tagln [ExTRI, NTNU.Curated; PMID 17981798]
20. Hhex (Hematopoietically-expressed homeobox protein Hhex) induces transcription of Tagln [ExTRI, GEREDB, NTNU.Curated; PMID 15242862]
21. Hmgxb4 represses transcription of Tagln [Pavlidis2021; PMID 20511232]
22. Hoxb8 (Homeobox protein Hox-B8) represses transcription of Tagln [GEREDB, SIGNOR; PMID 15886193]
23. Klf13 (Krueppel-like factor 13) induces transcription of Tagln [ExTRI, NTNU.Curated; PMID 10642511]
24. Klf5 (Krueppel-like factor 5) induces transcription of Tagln [ExTRI, NTNU.Curated; PMID 10954723]
25. Msx1 (Homeobox protein MSX-1) induces transcription of Tagln [NTNU.Curated; PMID 17030628]
26. Msx2 (Homeobox protein MSX-2) represses transcription of Tagln [ExTRI, GEREDB, NTNU.Curated; PMID 17030628]
27. Nfe2l3 (Nuclear factor erythroid 2-related factor 3) induces transcription of Tagln [Pavlidis2021; PMID 20093628]
28. Notch1 (Neurogenic locus notch homolog protein 1) represses transcription of Tagln [TFactS; PMID 15634680]
29. Rbpj (Recombining binding protein suppressor of hairless) represses transcription of Tagln [TFactS; PMID 15634680]
30. Sirt1 (NAD-dependent protein deacetylase sirtuin-1) induces transcription of Tagln [GOA; PMID 25526086]
31. Smad1 (SMAD family member 1) induces transcription of Tagln [TFactS; PMID 12582250]
32. Smad4 (SMAD family member 4) induces transcription of Tagln [TFactS; PMID 12582250]
33. Smad6 (SMAD family member 6) represses transcription of Tagln [ExTRI, NTNU.Curated; PMID 14654367]
34. Smad7 (SMAD family member 7) represses transcription of Tagln [ExTRI, NTNU.Curated; PMID 14654367]
35. Tcf21 induces transcription of Tagln [ExTRI, NTNU.Curated; PMID 17551956]
36. Tcf3 induces transcription of Tagln [ExTRI, NTNU.Curated; PMID 17551956]
37. Tcf7 induces transcription of Tagln [TFactS; PMID 19344627]
38. Tcf7l2 induces transcription of Tagln [GEREDB, TFactS; PMID 19344627]
39. Phosphorylation at Thr139 by Csnk2a1 [PhosphoSite]
40. Phosphorylation at Ser181 by Prkcd [HPRD, KEA, PhosphoSite, SIGNOR, phosphoELM; PMID 11053353, 18212344, 20166139]; Prkca [HPRD, PhosphoSite, phosphoELM]; Prkcb [HPRD, PhosphoSite, phosphoELM]; Prkcg [HPRD, PhosphoSite, phosphoELM]; Prkce [HPRD, PhosphoSite, phosphoELM]
41. Binding partners, no direction known: Acta1 [HPRD, SPIKE; PMID 11053353, 16189514]; Gorasp2 [HuRI, IntAct; PMID 32296183]